Organism: Anthoceros agrestis
Source: MapMan bin assignment (PLAZA 5.0)

Factor (2):
AagrBONN_evm.TU.Sc2ySwM_117.2487, AagrBONN_evm.TU.Sc2ySwM_117.3885

Factor (2):
AagrBONN_evm.TU.Sc2ySwM_369.366, AagrBONN_evm.TU.Sc2ySwM_228.5663

Factor (2):
AagrBONN_evm.TU.Sc2ySwM_340.168 AagrBONN_evm.TU.Sc2ySwM_362.1408

Factor (2):
AagrBONN_evm.TU.Sc2ySwM_228.1047, AagrBONN_evm.TU.Sc2ySwM_344.2531

MapMan bin: Protein biosynthesis > organelle machinery > translation elongation
Identifier: 17.7.4
Parent bin: Protein biosynthesis > organelle machinery
Child terms with annotated genes: Protein biosynthesis > organelle machinery > translation elongation > elongation factor (EF-Tu) (2); Protein biosynthesis > organelle machinery > translation elongation > elongation factor (EF-Ts) (2); Protein biosynthesis > organelle machinery > translation elongation > elongation factor (EF-G) (2); Protein biosynthesis > organelle machinery > translation elongation > elongation factor (EF-P) (2)
